A KEGG organism pathway
Organism: Aureibaculum algae (Prokaryotes > Bacteria > Bacteroidota > Aureibaculum)
The steps and any description are KEGG's general ones. This genome's genes are matched to them by orthology.

## Interactions and regulation (reference wiring, genes placed by orthology)
- Key: -> activation, -| inhibition, => induced expression, =| repressed expression, --- binding, -+- dissociation, ..> indirect effect, -/- lost interaction, ... state change.
- FF125_16590 [nagZ] -| FF125_18760 [blaI]/FF125_18955 [blaI]/FF125_19530 [blaI] (indirect effect)
- blaOXA -| beta-Lactam antibiotics
- beta-Lactam antibiotics -| FF125_00820 [mrcA]/FF125_15985 [mrcA]; mrdA; FF125_03725 [ftsI]; the complex of FF125_09705 [acrB]/FF125_21445 [acrB] + FF125_09700 [acrA]/FF125_21440 [acrA] + FF125_01395 [tolC] group (FF125_01395 [tolC], FF125_03050 [tolC], FF125_09695 [tolC], FF125_10920 [tolC], FF125_13300 [tolC], FF125_14520 [tolC], FF125_21570 [tolC], FF125_21450 [oprM])
- beta-Lactam antibiotics -> FF125_18765 [blaR1]/FF125_18945 [blaR1]/FF125_19535 [blaR1]
- FF125_18765 [blaR1]/FF125_18945 [blaR1]/FF125_19535 [blaR1] -| FF125_18760 [blaI]/FF125_18955 [blaI]/FF125_19530 [blaI]
- bla -| beta-Lactam antibiotics

## Genes
- FF125_16590: beta-N-acetylglucosaminidase [K01207; EC 3.2.1.52]
- FF125_18765: hypothetical protein [K02172]
- FF125_18945: blaR1 peptidase M56 family protein [K02172]
- FF125_19535: hypothetical protein [K02172]
- FF125_18760: BlaI/MecI/CopY family transcriptional regulator [K02171]
- FF125_18955: BlaI/MecI/CopY family transcriptional regulator [K02171]
- FF125_19530: BlaI/MecI/CopY family transcriptional regulator [K02171]
- FF125_09700: efflux RND transporter periplasmic adaptor subunit [K03585]
- FF125_21440: efflux RND transporter periplasmic adaptor subunit [K03585]
- FF125_09705: efflux RND transporter permease subunit [K18138]
- FF125_21445: efflux RND transporter permease subunit [K18138]
- FF125_21450: efflux transporter outer membrane subunit [K18139]
- FF125_01395: TolC family protein [K12340]
- FF125_03050: TolC family protein [K12340]
- FF125_09695: TolC family protein [K12340]
- FF125_10920: TolC family protein [K12340]
- FF125_13300: TolC family protein [K12340]
- FF125_14520: TolC family protein [K12340]
- FF125_21570: TolC family protein [K12340]
- FF125_00820: penicillin-binding protein [K05366; EC 2.4.99.28, 3.4.16.4]
- FF125_15985: penicillin-binding protein [K05366; EC 2.4.99.28, 3.4.16.4]
- mrdA (FF125_05070): penicillin-binding protein 2 [K05515; EC 3.4.16.4]
- FF125_03725: PASTA domain-containing protein [K03587; EC 3.4.16.4]
- bla (FF125_15685): subclass B1 metallo-beta-lactamase [K17837; EC 3.5.2.6]
- blaOXA (FF125_05290): class D beta-lactamase [K17838; EC 3.5.2.6]

This pathway is beta-Lactam resistance - Aureibaculum algae.
KEGG pathway fbe01501
Class: Human Diseases > Drug resistance: antimicrobial
